A KEGG organism pathway
Organism: Mycoplasma cottewii (Prokaryotes > Bacteria > Mycoplasmatota > Mycoplasma)
Projected from a reference pathway through KEGG orthologs, so not all of it need apply to this organism.

Reactions
  Pantetheine 4'-phosphate <=> Dephospho-CoA. ATP + Pantetheine 4'-phosphate <=> Diphosphate + Dephospho-CoA (R03035, EC 2.7.7.3). Catalysed by pantetheine-phosphate adenylyltransferase: coaD (NX779_02565).
  Dephospho-CoA => CoA. ATP + Dephospho-CoA <=> ADP + CoA (R00130, EC 2.7.1.24). Catalysed by dephospho-CoA kinase: coaE (NX779_01415).
  CoA + Apo-[acyl-carrier protein] => Acyl-carrier protein + Adenosine 3',5'-bisphosphate. CoA + Apo-[acyl-carrier protein] <=> Adenosine 3',5'-bisphosphate + Acyl-carrier protein (R01625, EC 2.7.8.7). Catalysed by holo-[acyl-carrier protein] synthase: NX779_03345.

This pathway is Pantothenate and CoA biosynthesis - Mycoplasma cottewii.
KEGG pathway mcot00770
Class: Metabolism > Metabolism of cofactors and vitamins
